L-lysine biosynthesis via DAP pathway in Vitis vinifera

Class: Amino-acid biosynthesis. Proteins placed by automatic annotation (unreviewed entries).

Sub-pathway: (S)-tetrahydrodipicolinate from L-aspartate
Step 1 of 4: aspartate kinase (EC 2.7.2.4). Genes: VIT_14s0068g01190 (F6H434), VIT_01s0244g00140 (F6HWQ2)
  L-aspartate + ATP = 4-phospho-L-aspartate + ADP [RHEA:23776]
Step 1 of 4: aspartate kinase (EC 2.7.2.4); homoserine dehydrogenase (EC 1.1.1.3). Genes: VIT_18s0001g03660 (D7TL78)
  L-aspartate + ATP = 4-phospho-L-aspartate + ADP [RHEA:23776]
  L-homoserine + NADP(+) = L-aspartate 4-semialdehyde + NADPH + H(+) [RHEA:15761]
Step 2 of 4: aspartate-semialdehyde dehydrogenase (EC 1.2.1.11). Genes: VIT_01s0011g05860 (F6HFC9)
  L-aspartate 4-semialdehyde + phosphate + NADP(+) = 4-phospho-L-aspartate + NADPH + H(+) [RHEA:24284]

Sub-pathway: DL-2,6-diaminopimelate from LL-2,6-diaminopimelate
Step 1 of 1: diaminopimelate epimerase (EC 5.1.1.7). Genes: VIT_08s0040g02540 (F6HQY5)
  (2S,6S)-2,6-diaminopimelate = meso-2,6-diaminopimelate [RHEA:15393]
